Cholesterol metabolism in Brevibacterium massiliense 5401308
Subsystem of AGORA2 Brevibacterium massiliense 5401308, a genome-scale metabolic model of Brevibacterium massiliense 5401308, version 2.01. It holds 4 reactions and 3 genes.

reaction | equation | compartment | EC | gene rule | PMID
DMATT: Dimethylallyltranstransferase | Dimethylallyl diphosphate + Isopentenyl diphosphate → Geranyl diphosphate + Diphosphate | cytosol | 2.5.1.1 | - | -
GRTT: Geranyltranstransferase | Geranyl diphosphate + Isopentenyl diphosphate → Farnesyl diphosphate + Diphosphate | cytosol | 2.5.1.10 | - | -
FRTT: Farnesyltranstransferase | Farnesyl diphosphate + Isopentenyl diphosphate → 2-trans,6-trans,10-trans-geranylgeranyl diphosphate(3-) + Diphosphate | cytosol | 2.5.1.29 | g.25151.CDS.366 | -
FT: Farnesyltranstransferase (Trans, Trans, Cis-Geranylgeranyl Diphosphate-Generating) | Farnesyl diphosphate + Isopentenyl diphosphate → Diphosphate + trans,trans,cis-Geranylgeranyl diphosphate | cytosol | 2.5.1.- | g.25151.CDS.1832 or g.25151.CDS.1791 | -